A KEGG organism pathway
Organism: Pseudomonas savastanoi pv. phaseolicola 1448A (Prokaryotes > Bacteria > other Gammaproteobacteria > Pseudomonas)
The steps and any description are KEGG's general ones. This genome's genes are matched to them by orthology.

[Reaction sequence 1 (genes listed for only part of it)]
1. Sulfur-carrier protein => Adenylyl-[sulfur-carrier protein]. Reaction R07459. No gene is listed for this step.
2. Adenylyl-[sulfur-carrier protein] => Thiocarboxy-[sulfur-carrier protein]. [Enzyme]-S-sulfanylcysteine + Adenylyl-[sulfur-carrier protein] + Reduced acceptor <=> AMP + Thiocarboxy-[sulfur-carrier protein] + [Enzyme]-cysteine + Acceptor (R07461, EC 2.8.1.4). Catalysed by tRNA uracil 4-sulfurtransferase: thiI (PSPPH_4846).
3. New starting compound: Glycine => Iminoglycine. Glycine + Oxygen <=> Iminoglycine + Hydrogen peroxide (R07463, EC 1.4.3.19). Catalysed by glycine oxidase: thiO (PSPPH_0732).
4. 1-Deoxy-D-xylulose 5-phosphate + Iminoglycine + Thiocarboxy-[sulfur-carrier protein] => 2-[(2R,5Z)-2-Carboxy-4-methylthiazol-5(2H)-ylidene]ethyl phosphate. 1-Deoxy-D-xylulose 5-phosphate + Iminoglycine + Thiocarboxy-[sulfur-carrier protein] <=> 2-[(2R,5Z)-2-Carboxy-4-methylthiazol-5(2H)-ylidene]ethyl phosphate + Sulfur-carrier protein + 2 H2O (R10247, EC 2.8.1.10). Catalysed by thiazole synthase: thiG (PSPPH_4774).
5. 2-[(2R,5Z)-2-Carboxy-4-methylthiazol-5(2H)-ylidene]ethyl phosphate => 2-(2-Carboxy-4-methylthiazol-5-yl)ethyl phosphate. Reaction R09977. No gene is listed for this step.
6. New starting compound: Aminoimidazole ribotide => 4-Amino-2-methyl-5-(phosphooxymethyl)pyrimidine. Aminoimidazole ribotide + S-Adenosyl-L-methionine <=> 4-Amino-2-methyl-5-(phosphooxymethyl)pyrimidine + 5'-Deoxyadenosine + L-Methionine + Formate + CO (R03472, EC 4.1.99.17). Catalysed by phosphomethylpyrimidine synthase: thiC (PSPPH_0535).
7. 4-Amino-2-methyl-5-(phosphooxymethyl)pyrimidine => 4-Amino-5-hydroxymethyl-2-methylpyrimidine diphosphate. ATP + 4-Amino-2-methyl-5-(phosphooxymethyl)pyrimidine <=> ADP + 4-Amino-5-hydroxymethyl-2-methylpyrimidine diphosphate (R04509, EC 2.7.4.7). Catalysed by hydroxymethylpyrimidine/phosphomethylpyrimidine kinase: PSPPH_4382.
8. 4-Amino-5-hydroxymethyl-2-methylpyrimidine diphosphate + 2-(2-Carboxy-4-methylthiazol-5-yl)ethyl phosphate => Thiamin monophosphate. 4-Amino-5-hydroxymethyl-2-methylpyrimidine diphosphate + 2-(2-Carboxy-4-methylthiazol-5-yl)ethyl phosphate <=> Thiamin monophosphate + Diphosphate + CO2 (R10712, EC 2.5.1.3). Catalysed by thiamine-phosphate pyrophosphorylase: thiE (PSPPH_4383).
9. Thiamin monophosphate => Thiamin diphosphate. ATP + Thiamin monophosphate <=> ADP + Thiamin diphosphate (R00617, EC 2.7.4.16). Catalysed by thiamine-monophosphate kinase: thiL (PSPPH_4502).

[Reaction sequence 2 (genes listed for only part of it)]
1. 5-(2-Hydroxyethyl)-4-methylthiazole => 4-Methyl-5-(2-phosphooxyethyl)thiazole. Reaction R04448. No gene is listed for this step.
2. New starting compound: 4-Amino-5-hydroxymethyl-2-methylpyrimidine => 4-Amino-2-methyl-5-(phosphooxymethyl)pyrimidine. ATP + 4-Amino-5-hydroxymethyl-2-methylpyrimidine <=> ADP + 4-Amino-2-methyl-5-(phosphooxymethyl)pyrimidine (R03471, EC 2.7.1.49). Catalysed by hydroxymethylpyrimidine/phosphomethylpyrimidine kinase: PSPPH_4382.
3. 4-Amino-2-methyl-5-(phosphooxymethyl)pyrimidine => 4-Amino-5-hydroxymethyl-2-methylpyrimidine diphosphate. Reaction R04509 (PSPPH_4382), as in step 7 of reaction sequence 1.
4. 4-Amino-5-hydroxymethyl-2-methylpyrimidine diphosphate + 4-Methyl-5-(2-phosphooxyethyl)thiazole => Thiamin monophosphate. 4-Amino-5-hydroxymethyl-2-methylpyrimidine diphosphate + 4-Methyl-5-(2-phosphooxyethyl)thiazole <=> Diphosphate + Thiamin monophosphate (R03223, EC 2.5.1.3). Catalysed by thiamine-phosphate pyrophosphorylase: thiE.

[Further reactions]
- Thiamin monophosphate => Thiamine. Thiamin monophosphate + H2O <=> Thiamine + Orthophosphate (R02135, EC 3.1.3.100). Catalysed by ribosome biogenesis GTPase / thiamine phosphate phosphatase: rsgA (PSPPH_0556).
- Thiamin diphosphate => Thiamin monophosphate. Thiamin diphosphate + H2O <=> Thiamin monophosphate + Orthophosphate (R00615, EC 3.6.1.-). Catalysed by ribosome biogenesis GTPase / thiamine phosphate phosphatase: rsgA.
- Thiamin diphosphate => Thiamin triphosphate. Thiamin diphosphate + ADP <=> Thiamin triphosphate + AMP (R11319, EC 2.7.4.3). Catalysed by adenylate kinase: adk (PSPPH_3863).
- D-Glyceraldehyde 3-phosphate + Pyruvate => 1-Deoxy-D-xylulose 5-phosphate. Pyruvate + D-Glyceraldehyde 3-phosphate <=> 1-Deoxy-D-xylulose 5-phosphate + CO2 (R05636, EC 2.2.1.7). Catalysed by 1-deoxy-D-xylulose-5-phosphate synthase: dxs (PSPPH_0599).
- [Enzyme]-cysteine + L-Cysteine => [Enzyme]-S-sulfanylcysteine. [Enzyme]-cysteine + L-Cysteine <=> [Enzyme]-S-sulfanylcysteine + L-Alanine (R07460, EC 2.8.1.7). Catalysed by cysteine desulfurase: iscS (PSPPH_1309), PSPPH_3139, PSPPH_5053.

Name of this pathway: Thiamine metabolism - Pseudomonas savastanoi pv. phaseolicola 1448A
KEGG pathway psp00730
Class: Metabolism > Metabolism of cofactors and vitamins
